Organism: Mycobacterium engbaekii. Proteins placed by automatic annotation (unreviewed entries).

Member: glycerol-3-phosphate dehydrogenase [NAD(P)(+)] (EC 1.1.1.94); glycerol-3-phosphate dehydrogenase (NAD(+)) (EC 1.1.1.8). Genes: gpsA (AWC02_19940, A0A1X1T568), gpsA (AWC02_07680, A0A1X1TWM6)
  sn-glycerol 3-phosphate + NAD(+) = dihydroxyacetone phosphate + NADH + H(+) [RHEA:11092]
  sn-glycerol 3-phosphate + NADP(+) = dihydroxyacetone phosphate + NADPH + H(+) [RHEA:11096]

Pathway: glycerophospholipid metabolism (membrane lipid metabolism) in Mycobacterium engbaekii.
